AGORA2 Acinetobacter johnsonii ANC 3681: Reactions with no subsystem
Organism: Acinetobacter johnsonii ANC 3681
21 reactions and 9 genes.

1. ATP synthase (four protons for one ATP), periplasmatic
   ADP [cytosol] + 4 H+ [periplasm] + phosphate [cytosol] -> ATP [cytosol] + H2O [cytosol] + 3 H+ [cytosol]

2. cytochrome oxidase bd (ubiquinol-8: 2 protons), periplasmatic
   2 H+ [cytosol] + 0.5 O2 [cytosol] + Ubiquinol-8 [cytosol] -> H2O [cytosol] + 2 H+ [periplasm] + Ubiquinone-8 [cytosol]

3. FMNH2-dependent monooxygenase, EC 1.14.14.5
   Reduced FMN + Isethionic acid + O2 -> FMN + glycolaldehyde + H2O + H+ + Sulfite  (cytosol)
   Genes: ssuD [F946_RS14305] or ssuD [WP_004983808.1]
   MetaNetX MNXR82815

4. FMNH2-dependent monooxygenase (methanesulfonate), EC 1.14.14.34, 1.14.14.5, 1.14.14.
   Reduced FMN + methanesulfonate + O2 -> formaldehyde + FMN + H2O + H+ + Sulfite  (cytosol)
   Genes: ssuD [WP_004983808.1] or ssuD [F946_RS14305]
   MetaNetX MNXR82816

5. FMNH2-dependent monooxygenase (ethanesulfonate)
   ethanesulfonate + Reduced FMN + O2 -> Acetaldehyde + FMN + H2O + H+ + Sulfite  (cytosol)
   Genes: ssuD [WP_004983808.1] or ssuD [F946_RS14305]
   MetaNetX MNXR82817

6. FMNH2-dependent monooxygenase (butanesulfonate), EC 1.14.14.5
   butanesulfonate + Reduced FMN + O2 -> Butanal + FMN + H2O + H+ + Sulfite  (cytosol)
   Genes: ssuD [WP_004983808.1] or ssuD [F946_RS14305]
   MetaNetX MNXR82818

7. FMN-dependent monooxygenase (hexanesulfonate)
   Reduced FMN + hexanesulfonate + O2 -> FMN + H2O + H+ + hexanal + Sulfite  (cytosol)
   Genes: ssuD [WP_004983808.1] or ssuD [F946_RS14305]
   MetaNetX MNXR94327

8. FMNH2-dependent monooxygenase (sulfoacetate)
   Reduced FMN + O2 + sulfoacetate -> FMN + glyoxylate + H2O + H+ + Sulfite  (cytosol)
   Genes: ssuD [F946_RS14305] or ssuD [WP_004983808.1]
   MetaNetX MNXR82820

9. flavin reductase (NAD), EC 1.5.1.36, 1.5.1.41
   H+ + NADH + Riboflavin -> NAD+ + Reduced riboflavin  (cytosol)
   Genes: folD [F946_RS07975]
   MetaNetX MNXR82867

10. ferredoxin oxidoreductase, EC 1.18.1.2
   Reduced ferredoxin + NADP+ <-> Oxidized ferredoxin + H+ + NADPH  (cytosol)
   Genes: F946_RS12695 or F946_RS11405 [WP_004982408.1] or F946_RS12695 [WP_004982896.1] or F946_RS11405
   MetaNetX MNXR2293

11. hydrogenase (ubiquinone-8: 2 protons), periplasmatic
   Hydrogen [cytosol] + 2 H+ [cytosol] + Ubiquinone-8 [cytosol] -> 2 H+ [periplasm] + Ubiquinol-8 [cytosol]

12. NADH dehydrogenase (ubiquinone-8 ), EC 1.6.5.3
   H+ + NADH + Ubiquinone-8 -> NAD+ + Ubiquinol-8  (cytosol)
   Genes: F946_RS09750
   MetaNetX MNXR83430

13. NADH dehydrogenase (ubiquinone-8 & 3.5 protons), periplasmatic
   4.5 H+ [cytosol] + NADH [cytosol] + Ubiquinone-8 [cytosol] -> 3.5 H+ [periplasm] + NAD+ [cytosol] + Ubiquinol-8 [cytosol]

14. NADH dehydrogenase (demethylmenaquinone-8 & 0 protons), EC 1.6.5.3
   2-Demethylmenaquinone 8 + H+ + NADH -> 2-Demethylmenaquinol 8 + NAD+  (cytosol)
   Genes: F946_RS09750
   MetaNetX MNXR26765

15. nitrite Reductase (NADH), EC 1.7.1.15
   5 H+ + 3 NADH + Nitrite -> 2 H2O + 3 NAD+ + Ammonium  (cytosol)
   Genes: 1217662.4.2124_49.peg or 1217662.4.2125_49.peg
   MetaNetX MNXR83471

16. Nitrite reductase (NADP), EC 1.7.1.4
   5 H+ + 3 NADPH + Nitrite -> 2 H2O + 3 NADP+ + Ammonium  (cytosol)
   Genes: 1217662.4.2124_49.peg or 1217662.4.2125_49.peg
   MetaNetX MNXR83472

17. sn-glycerol 3-phosphate:quinone oxidoreductase
   Glycerol 3-phosphate + Chinone <-> Dihydroxyacetone phosphate + Hydroquinone  (cytosol)
   Genes: F946_RS10945 [WP_004982230.1] or glpD [WP_004980978.1]

18. Cytochrome oxidase, proton pump (Menaquinol), periplasmatic
   4 H+ [cytosol] + Menaquinol 8 [cytosol] + 0.5 O2 [cytosol] -> H2O [cytosol] + 4 H+ [periplasm] + Menaquinone 8 [cytosol]

19. NADH dehydrogenase (menaquinone-8 & 0 protons), EC 1.6.5.3
   H+ + Menaquinone 8 + NADH -> Menaquinol 8 + NAD+  (cytosol)
   Genes: F946_RS09750
   MetaNetX MNXR83428

20. cytochrome oxidase bd (menaquinol-8: 2 protons), periplasmatic
   2 H+ [cytosol] + Menaquinol 8 [cytosol] + 0.5 O2 [cytosol] -> H2O [cytosol] + 2 H+ [periplasm] + Menaquinone 8 [cytosol]

21. bio1
   0.0030965 10-Formyltetrahydrofolate + 0.0030965 2-Demethylmenaquinone 8 + 0.0030965 5-Methyltetrahydrofolate + 0.0030965 acyl carrier protein + 0.025011 Peptidoglycan polymer (n subunits) + 0.0030965 Adenosylcobalamin + 0.42793 L-alanine + 0.0030965 S-Adenosyl-L-methionine + 0.2467 L-arginine + 0.20083 L-asparagine + 0.20083 L-aspartate + 40.1102 ATP + 0.0030965 calcium(2+) + 0.0030965 Chloride + 0.010648 cardiolipin (tetraoctadecanoyl, n-C18:0) + 0.010648 cardiolipin (14-methyl-hexadecanoyl, anteiso-C17) + 0.010648 cardiolipin (15-methyl-hexadecanoyl, iso-C17) + 0.0030965 CoA + 0.0030965 Co2+ + 0.025011 core oligosaccharide lipid A + 0.084104 CTP + 0.0030965 Cu2+ + 0.076147 L-cysteine + 0.018714 dATP + 0.01333 dCTP + 0.01333 dGTP + DNA replication + 0.02504 dTDP-L-rhamnose + 0.018714 dTTP + 0.0030965 FAD + 0.0030965 Fe2+ + 0.0030965 Fe3+ + 0.21909 L-glutamine + 0.21909 L-glutamate + 0.50987 Glycine + 0.0030965 Reduced glutathione + 0.13541 GTP + 35.5403 H2O + 0.079264 L-histidine + 0.2418 L-isoleucine + 0.0030965 potassium + 0.02504 KDO(2)-lipid IV(A) with laurate + 0.37539 L-leucine + 0.28544 L-lysine + 0.1278 L-methionine + 0.0030965 magnesium + 0.0030965 Mn2+ + 0.0030965 Menaquinone 8 + 0.0030965 NAD+ + 0.0030965 NADP+ + 0.010648 phosphatidylethanolamine (dioctadecanoyl, n-C18:0) + 0.010648 Phosphatidylethanolamine (14-methyl-hexadecanoyl, anteiso-C17) + 0.010648 Phosphatidylethanolamine (15-methyl-hexadecanoyl, iso-C17) + 0.010648 Phosphatidylglycerol (dioctadecanoyl, n-C18:0) + 0.010648 Phosphatidylglycerol (14-methyl-hexadecanoyl, anteiso-C17) + 0.010648 Phosphatidylglycerol (15-methyl-hexadecanoyl, iso-C17) + 0.15452 L-phenylalanine + 0.0030965 Protoheme + 0.18435 L-proline + Protein biosynthesis + 0.0030965 Putrescine + 0.0030965 Pyridoxal 5-phosphate + 0.0030965 Ubiquinone-8 + 0.0030965 Riboflavin + RNA transcription + 0.17946 L-serine + 0.0030965 Siroheme + 0.0030965 sulfate + 0.0030965 Spermidine + 0.0030965 5,6,7,8-Tetrahydrofolate + 0.0030965 Thiamine diphosphate + 0.21107 L-threonine + 0.047202 L-tryptophan + 0.12068 L-tyrosine + 0.025011 Undecaprenyl diphosphate + 0.090832 UTP + 0.35223 L-valine + 0.0030965 Zinc -> 0.025011 Peptidoglycan polymer (n-1 subunits) + 40 ADP + 0.0030965 apoprotein + Produced biomass + 0.0030965 Cobinamide + 0.0030965 5,6-Dimethylbenzimidazole + 40 H+ + 39.9969 phosphate + 0.48461 Diphosphate  (cytosol)